Dimethylallyl diphosphate biosynthesis in Daejeonella lutea

Class: Isoprenoid biosynthesis. Proteins placed by automatic annotation (unreviewed entries).

Sub-pathway: dimethylallyl diphosphate from (2E)-4-hydroxy-3-methylbutenyl diphosphate
Step 1 of 1: 4-hydroxy-3-methylbut-2-enyl diphosphate reductase (EC 1.17.7.4). Genes: ispH (SAMN05661099_1816, A0A1T5CS29)
  isopentenyl diphosphate + 2 oxidized [2Fe-2S]-[ferredoxin] + H2O = (2E)-4-hydroxy-3-methylbut-2-enyl diphosphate + 2 reduced [2Fe-2S]-[ferredoxin] + 2 H(+) [RHEA:24488]
  dimethylallyl diphosphate + 2 oxidized [2Fe-2S]-[ferredoxin] + H2O = (2E)-4-hydroxy-3-methylbut-2-enyl diphosphate + 2 reduced [2Fe-2S]-[ferredoxin] + 2 H(+) [RHEA:24825]

Not placed at a step:
Other members. Genes: SAMN05661099_0701 (A0A1T5AGI9)
